starch degradation II

Organism: Zea mays Oh7B
Source: MaizeGDB_E2P2_Oh7B E2P2 pathway table (computationally predicted pathway/genome database)

Identifier: PWY-6724
Synonyms: starch mobilization in chloroplast stroma; transitory starch degradation in chloroplast stroma; starch degradation in chloroplast stroma
Pathway class: Starch Degradation
Linked pathways: starch -> starch biosynthesis; D-GLUCOSE -> to cytosol -> sucrose biosynthesis I (from photosynthesis)
Evidence in the reference record: computational, experimental
References: PMID 12508068, 10907795, 15286293, 20443193, 11468361, 9750347, 9761796, 11359613, 12508060, 10652124, 20192737, 17631522, 20018599, 19141707

Summary (from the reference record of this pathway):
General Background Plants accumulate and mobilize starch in both photosynthetic tissue (leaves) and non-photosynthetic storage tissues (such as tuber and seed endosperm). In leaves, starch is synthesized during the light period and is degraded during the dark period. In storage tissues, starch is degraded during tuber sprouting and seed germinating. Except for seed endosperm where starch degradation occurs in an acellular tissue, starch degradation generally occurs in the plastids (chloroplast of leaves and amyloplast of tubers) where starch accumulates. Isoforms of the starch degradation enzymes are also found and in many cases abundant in extra-plastidic subcellular locations in leaves and tubers. Their physiological functions are not well understood [PMID 20192737]. About This Pathway In leaves, starch biosynthesis leads to the formation of granules in the chloroplast stroma during the light period and the granules are degraded during the dark period. The starch granules have very complex structures. Starch is composed of two different polyglucan chains, amylopectins and α-amyloses. The amylopectin chains form double helices that are tightly packed in layers of crystalline lamellae. Starch degradation must proceed from the outside of these granules and requires the disruption of the tight association between amylopectin chains [PMID 20192737]. Recent work has helped to reveal multiple enzymes that are involved in making the exterior polyglucan chains on the starch polymers more accessible to hydrolytic degradation. Notably, in Arabidopsis two enzymes, glucan, water dikinase (GWD) [PMID 16914145, 17666166] and phosphoglucan, water dikinase (PWD) [PMID 15686522, 15618411] sequentially catalyze the addition of phosphate to the C6 and then the C3 residues of glucosyl residues in the amylopectin chains to move them from an insoluble to a soluble state [PMID 19325165, 20192737]. The SEX4 glucan phosphatase can help to make these soluble chains better substrates for the hydrolytic activity of β-amylases by removing the phosphates residues [PMID 20192737]. β-amylases such as BAM3 remove maltose units from the α-1,4-linked unbranched chains of the amylopectin. Maltose is then transported out of the chloroplast for inclusion in various cytosolic sugar metabolism pathways. As BAM3 and other chloroplastic β-amylases release maltose from the exposed chains, they eventually encounter branch points introduced by α-1,6-linked glucosyl residues. Glucoses linked in this manner are not substrates for β-amylases so these enzymes cannot act on the exposed chains again until a debranching enzyme, such as isoamylase 3 (ISA3) removes the α-1,6 linkages. Chloroplastic β-amylases can then continue to release maltose units for export. Malto-oligosaccharide chains containing fewer than four glucosyl residues can be acted on by DPE1 or other chloroplastic disproportionating enzymes to release glucose. This glucose is also be transported to the cytosol for use in sugar metabolism [PMID 20192737]. Though it is not depicted in this pathway, Chloroplastic β-amylases enzymes also likey act on any α-1,4-linked-malto-oligosaccharide chains that are free in the stroma that contain at least four glucose residues [PMID 20192737]. In some species, including Chlamydomonas reinhardtii [PMID 17018036]and Oryza sativa (rice) [PMID 18621947], the malto-oligosaccharides may also be broken down to α-D-glucose 1-phosphate by malto-oligosaccharide phosphorylase enzymes (see reaction). Although a chloroplastic enzyme with this activity can be found in Arabidopsis (PHS1), there is no evidence that it actually participates in starch degradation in that species [PMID 15173560]. In general, the potential in planta role of these enzymes in starch degradation remains a matter of on-going debate and investigation [PMID 20192737].

Reactions in order:
1. starch + n ATP + n H2O => a 6-phosphogluco-amylopectin + n AMP + n phosphate (EC 2.7.9.4; RXN-12203)
   enzyme: alpha-glucan, water dikinase, encoded by Zm00038ab110530, Zm00038ab284460
2. a 6-phosphogluco-amylopectin + n ATP + n H2O => a 6-phosphogluco-3-phosphogluco-amylopectin + n AMP + n phosphate (EC 2.7.9.5; RXN-12204)
   enzyme: phosphoglucan, water dikinase, encoded by Zm00038ab385240, Zm00038ab385260
3. a 6-phosphogluco-3-phosphogluco-amylopectin + n H2O => an exposed unphosphorylated, unbranched malto-oligosaccharide tail on amylopectin + n phosphate (EC 3.1.3; RXN-12277)
   no enzyme is linked to this step in the database
4. a 6-phosphogluco-amylopectin + n H2O => an exposed unphosphorylated, unbranched malto-oligosaccharide tail on amylopectin + n phosphate (EC 3.1.3; RXN-12276)
   no enzyme is linked to this step in the database
   follows step 1
5. an exposed unphosphorylated, unbranched malto-oligosaccharide tail on amylopectin + n H2O => maltose + an exposed unphosphorylated, (α-1,6)-branched malto-oligosaccharide tail on amylopectin (EC 3.2.1.2; RXN-12279)
   no enzyme is linked to this step in the database
   follows step 3
6. an exposed unphosphorylated, (α-1,6)-branched malto-oligosaccharide tail on amylopectin + n H2O => amylopectin + n linear malto-oligosaccharide (EC 3.2.1.68; RXN-12280)
   enzyme: isoamylase, encoded by Zm00038ab088160, Zm00038ab103470, Zm00038ab177080, Zm00038ab183090, Zm00038ab293980, Zm00038ab323290, Zm00038ab332820, Zm00038ab425530, Zm00038ab425540
   follows step 7
7. a linear malto-oligosaccharide + H2O => a linear malto-oligosaccharide + maltose (EC 3.2.1.2; RXN-12384)
   no enzyme is linked to this step in the database
8. a glucan + maltotriose <=> a glucan + D-glucopyranose (EC 2.4.1.25; RXN-12391)
   enzyme: 4-alpha-glucanotransferase, encoded by Zm00038ab019690, Zm00038ab195540, Zm00038ab335730, Zm00038ab337650, Zm00038ab427470
9. an exposed unphosphorylated, unbranched malto-oligosaccharide tail on amylopectin + n H2O => amylopectin + maltose (EC 3.2.1.2; RXN-12278)
   enzyme: beta-amylase, encoded by Zm00038ab003840, Zm00038ab017570, Zm00038ab024650, Zm00038ab108700, Zm00038ab121320, Zm00038ab212410, Zm00038ab226370, Zm00038ab314630, Zm00038ab331240, Zm00038ab337720, Zm00038ab347260, Zm00038ab407570, Zm00038ab411380
   follows step 3, 4

Genes (31): Zm00038ab110530, Zm00038ab284460, Zm00038ab385240, Zm00038ab385260, Zm00038ab088160, Zm00038ab103470, Zm00038ab177080, Zm00038ab183090, Zm00038ab293980, Zm00038ab323290, Zm00038ab332820, Zm00038ab425530, Zm00038ab425540, Zm00038ab019690, Zm00038ab195540, Zm00038ab335730, Zm00038ab337650, Zm00038ab427470, Zm00038ab003840, Zm00038ab017570, Zm00038ab024650, Zm00038ab108700, Zm00038ab121320, Zm00038ab212410, Zm00038ab226370, Zm00038ab314630, Zm00038ab331240, Zm00038ab337720, Zm00038ab347260, Zm00038ab407570, Zm00038ab411380
